Carbohydrate-active enzymes of one genome, by CAZy family (locus or protein name [GenBank protein]).
Glycoside Hydrolases (GH) in 68 proteins; GlycosylTransferases (GT) in 43 proteins; Polysaccharide Lyases (PL) in 1 proteins; Carbohydrate Esterases (CE) in 5 proteins; Carbohydrate-Binding Modules (CBM) in 13 proteins

GH1
  KU54_04435 [AJB56059.1]
  KU54_04870 [AJB56136.1]
  KU54_05740 [AJB56301.1]
  KU54_05825 [AJB56317.1]
  KU54_06915 [AJB56522.1]
  KU54_08205 [AJB56761.1]
  KU54_11635 [AJB57396.1]
  KU54_18010 [AJB58588.1]
GH2
  KU54_13570 (LacZ) [AJB57750.1]
  KU54_00930 (LacZ) [KHQ26166.1]
GH3
  KU54_08245 [AJB56768.1]
  KU54_16240 [AJB58256.1]
GH4
  KU54_00105 [AJB55234.1]
  KU54_00480 [AJB55305.1]
  KU54_13135 [AJB57671.1]
  KU54_15125 [AJB58044.1]
  KU54_15525 [AJB58119.1]
  KU54_24835 [AJB59848.1]
  KU54_24050 [AJB60409.1]
GH5+CBM35
  KU54_05735 [AJB56300.1]
GH8
  KU54_01155 [AJB55434.1]
  KU54_01195 [AJB55442.1]
GH13
  KU54_00900 (MalS) [AJB55386.1]
  KU54_09195 [AJB56940.1]
  KU54_12280 [AJB57518.1]
  KU54_24040 [AJB59702.1]
GH18
  KU54_15755 [AJB58164.1]
GH23
  KU54_04095 (MltC) [AJB55991.1]
  KU54_06620 [AJB56465.1]
  KU54_09810 (EmtA) [AJB57054.1]
  KU54_14790 [AJB57980.1]
  KU54_25165 [AJB59909.1]
  KU54_22985 [AJB60401.1]
  KU54_16780 [AJB58361.1]
GH23+CBM50+CBM50
  KU54_21715 (MltD) [AJB59277.1]
GH24
  KU54_14900 [AJB57999.1]
  KU54_16760 [AJB58358.1]
  KU54_17730 [AJB58533.1]
  KU54_20165 [AJB58984.1]
GH31
  KU54_00470 [AJB55303.1]
  KU54_17980 [AJB58582.1]
GH32
  KU54_19820 [AJB58918.1]
  KU54_04810 [AJB60261.1]
GH33
  KU54_13450 [AJB57729.1]
GH36
  KU54_26500 [AJB60138.1]
GH37
  KU54_01265 (TreF) [AJB55456.1]
  KU54_09820 (TreA) [AJB57056.1]
GH42
  KU54_20605 [AJB59066.1]
GH43
  KU54_22325 [AJB59380.1]
GH43+CBM91
  KU54_03665 [AJB55910.1]
  KU54_23700 [AJB59636.1]
GH53
  KU54_20610 [AJB59067.1]
GH77
  KU54_01695 (MalQ) [AJB55539.1]
GH78
  KU54_12010 [AJB57466.1]
GH102
  KU54_05235 (MltA) [AJB56204.1]
GH103
  KU54_05915 [AJB56335.1]
GH105
  KU54_09355 [AJB56969.1]
GH186
  KU54_016450 (MdoG) [AJB58298.1]
  KU54_011720 (MdoD) [AJB57413.1]
GHnc
  KU54_00905 [AJB55387.1]
  KU54_03845 [AJB55944.1]
  KU54_00635 [KHQ26120.1]
  KU54_016285 [AJB58265.1]
GT2
  KU54_08615 (fragment) [AJB56836.1]
  KU54_00700 [AJB55346.1]
  KU54_00710 [AJB55348.1]
  KU54_00775 [AJB55361.1]
  KU54_01185 (BcsA) [AJB55440.1]
  KU54_01380 [AJB55477.1]
  KU54_08575 [AJB56830.1]
  KU54_08670 [AJB56846.1]
  KU54_08690 [AJB56850.1]
  KU54_16445 [AJB58297.1]
  KU54_24765 [AJB59835.1]
  KU54_08680 [AJB56848.1]
GT4
  KU54_00715 [AJB55349.1]
  KU54_00720 [AJB55350.1]
  KU54_08675 [AJB56847.1]
GT5
  KU54_01645 (GlgA) [AJB55529.1]
GT9
  KU54_00725 [AJB55351.1]
  KU54_00735 [AJB55353.1]
  KU54_00750 [AJB55356.1]
  KU54_00755 [AJB55357.1]
  KU54_15865 [AJB58186.1]
GT19
  KU54_21870 (LpxB) [AJB59300.1]
GT20
  KU54_09340 [AJB56966.1]
GT26
  KU54_25925 [AJB60038.1]
  KU54_08580 [AJB56831.1]
GT28
  KU54_22430 (MurG) [AJB59401.1]
GT30
  KU54_00705 [AJB55347.1]
GT32
  KU54_08570 [AJB56829.1]
GT35
  KU54_01650 [AJB55530.1]
  KU54_01690 [AJB55538.1]
GT51
  KU54_01795 (MrcA) [AJB55556.1]
  KU54_02630 (MtgA) [AJB55713.1]
  KU54_06790 [AJB56497.1]
  KU54_22025 (MrcB) [AJB59327.1]
GT56
  KU54_25915 [AJB60036.1]
GT73
  KU54_00745 [AJB55355.1]
GT83
  KU54_01395 (ArnT) [AJB55480.1]
GT111+GT8
  KU54_08660 [AJB56844.1]
GT119
  KU54_022435 [AJB59402.1]
  KU54_018940 [AJB58748.1]
GT120
  KU54_025920 [AJB60037.1]
GT121
  KU54_000740 [AJB55354.1]
PL22
  KU54_04775 [AJB56119.1]
CE4
  KU54_12540 [AJB57567.1]
CE4+GH153
  KU54_24760 (PgaB) [AJB60415.1]
CE8
  KU54_18315 [AJB58645.1]
CE9
  KU54_18775 (NagA) [AJB58724.1]
CE11
  KU54_22400 (LpxC) [AJB59395.1]
CBM34+GH13
  KU54_21055 [AJB59154.1]
CBM41+CBM48+GH13
  KU54_22050 [AJB59331.1]
CBM48+GH13
  KU54_01630 [AJB55526.1]
  KU54_01635 [AJB55527.1]
CBM50
  KU54_04510 [AJB56072.1]
  KU54_05565 (NlpD) [AJB56267.1]
  KU54_09445 [AJB56987.1]
  KU54_12920 [AJB57631.1]

Together, these records describe Klebsiella pneumoniae 32192.